Nitrotoluene degradation - Muriicola soli
KEGG pathway mur00633
Organism: Muriicola soli (Prokaryotes > Bacteria > Bacteroidota > Muriicola)
Genes are placed on KEGG's reference pathway by orthology. The organism may not use every step.
Class: Metabolism > Xenobiotics biodegradation and metabolism

## Reactions
  Trinitrotoluene => 4-Hydroxylamino-2,6-dinitrotoluene. Trinitrotoluene + 2 NADPH + 2 H+ <=> 4-Hydroxylamino-2,6-dinitrotoluene + 2 NADP+ + H2O (R08014, EC 1.-.-.-). Catalysed by N-ethylmaleimide reductase: EQY75_06220.
  Trinitrotoluene => 4-Hydroxylamino-2,6-dinitrotoluene. Trinitrotoluene + 2 NADH + 2 H+ <=> 4-Hydroxylamino-2,6-dinitrotoluene + 2 NAD+ + H2O (R08017, EC 1.-.-.-). Catalysed by N-ethylmaleimide reductase: EQY75_06220.
  Trinitrotoluene => 2-Hydroxylamino-4,6-dinitrotoluene. Trinitrotoluene + 2 NADH + 2 H+ <=> 2-Hydroxylamino-4,6-dinitrotoluene + 2 NAD+ + H2O (R08042, EC 1.-.-.-). Catalysed by N-ethylmaleimide reductase: EQY75_06220.
